Pantothenate/CoA biosynthesis in Fictibacillus phosphorivorans G25-29

Genome GCF_001629705.1 (Bacilli); 8 of 13 orthologous groups present.

- PanB, Ketopantoate hydroxymethyltransferase (COG0413; EC 2.1.2.11): ABE65_RS12965 (WP_066395610.1, 279 aa)
- PanE, Ketopantoate reductase (COG1893; EC 1.1.1.169): ABE65_RS08105 (WP_066393426.1, 295 aa)
- PanD, Aspartate 1-decarboxylase (COG0853; EC 4.1.1.11): ABE65_RS12955 (WP_066395605.1, 127 aa)
- GadA, Aspartate 1-decarboxylase (COG0076; EC 4.1.1.11): ABE65_RS04595 (WP_066391839.1, 497 aa)
- PanC, Pantothenate synthetase (pantoate--beta-alanine ligase, AMP-forming) (COG0414; EC 6.3.2.1): ABE65_RS12960 (WP_066395607.1, 294 aa)
- CoaBC, Phosphopantothenoylcysteine synthetase (COG0452; EC 4.1.1.36;EC 6.3.2.5): ABE65_RS08350 (WP_066393537.1, 402 aa)
- CoaD, Phosphopantetheine adenylyltransferase (COG0669; EC 2.7.7.3): ABE65_RS08040 (WP_066393400.1, 162 aa)
- CoaE, Dephospho-CoA kinase (COG0237; EC 2.7.1.24): ABE65_RS15445 (WP_066396746.1, 202 aa)
Not found in this genome: aPPS (COG1701), CoaA (COG1072), PanK (COG5146), PoK (COG1829), CAB4 (COG1019)
